Organism: Sungouiella intermedia. Proteins placed by automatic annotation (unreviewed entries).

Other members. Genes: SAMEA4029010_CIC11G00000004389 (A0A1L0D1P3)

Pathway: IMP biosynthesis via salvage pathway (purine metabolism) in Sungouiella intermedia.
